Proline degradation in Cetobacterium somerae CS2105-BJ

Genome GCF_022430525.1 (Fusobacteriota); 1 of 2 orthologous groups present.

- AdhE, Succinate-semialdehyde dehydrogenase (COG1012; EC 1.2.1.16): MKD34_RS07070 (WP_240218861.1, 874 aa), MKD34_RS10050 (WP_240221298.1, 478 aa), MKD34_RS10205 (WP_240221370.1, 423 aa)
  (1) succinate semialdehyde + NADP(+) + H2O = succinate + NADPH + 2 H(+). (2) succinate semialdehyde + NAD(+) + H2O = succinate + NADH + 2 H(+)
Not found in this genome: PutA (COG0506)
